Organism: Populus trichocarpa
Source: MapMan bin assignment (PLAZA 5.0)

Genes assigned to this bin (4):
- LOC112329149 (GPI-anchored protein LLG1)
- LOC7457669 (GPI-anchored protein LLG1)
- LOC18104640 (GPI-anchored protein LLG1)
- LOC112325294 (GPI-anchored protein LLG2)

MapMan bin: Phytohormone action > signalling peptides > CRP (cysteine-rich-peptide) category > RALF/RALFL-peptide activity > receptor CrRLK1L chaperone (LLG)
Identifier: 11.10.2.4.3
Parent bin: Phytohormone action > signalling peptides > CRP (cysteine-rich-peptide) category > RALF/RALFL-peptide activity
